# Protein homeostasis > ubiquitin-proteasome system > ubiquitin-fold protein conjugation > URM conjugation > ubiquitin-fold protein (URM1)

Organism: Spirodela polyrhiza
Source: MapMan bin assignment (PLAZA 5.0)

Genes assigned to this bin (1):
- Spipo16G0006300

Identifier: 19.2.2.7.1
Parent bin: Protein homeostasis > ubiquitin-proteasome system > ubiquitin-fold protein conjugation > URM conjugation
